Methylglyoxal degradation in Ustilaginoidea virens

Class: Secondary metabolite metabolism. Proteins placed by automatic annotation (unreviewed entries).

Sub-pathway: (R)-lactate from methylglyoxal
Step 1 of 2: lactoylglutathione lyase (EC 4.4.1.5). Genes: UV8b_05629 (A0A063BLD5)
  (R)-S-lactoylglutathione = methylglyoxal + glutathione [RHEA:19069]
Step 2 of 2: hydroxyacylglutathione hydrolase (EC 3.1.2.6). Genes: UV8b_03088 (A0A8E5MGS3)
  an S-(2-hydroxyacyl)glutathione + H2O = a 2-hydroxy carboxylate + glutathione + H(+) [RHEA:21864]
